Fatty Acid Metabolism in Thermosinus carboxydivorans Nor1
Subsystem of EMBL GEMs Thermosinus carboxydivorans Nor1, a genome-scale metabolic model of Thermosinus carboxydivorans Nor1. It holds 5 reactions.
The model file names no subsystems; reactions are grouped by the subsystem or pathway that their identifiers have in BiGG, VMH, KEGG or MetaCyc, so a group may be only a fragment of its pathway.

- ATP + 7 CoA + 6 FAD + 6 H2O + 6 NAD+ + Tetradecanoate (n-C14:0) -> 7 Acetyl-CoA + AMP + 6 FADH2 + 6 H+ + 6 NADH + Diphosphate in the cytosol. Fatty acid oxidation (tetradecanoate), no gene assigned.
- ATP + 9 CoA + 8 FAD + 8 H2O + 8 NAD+ + Octadecanoate (n-C18:0) -> 9 Acetyl-CoA + AMP + 8 FADH2 + 8 H+ + 8 NADH + Diphosphate in the cytosol. Fatty acid oxidation (octadecanoate), no gene assigned.
- 3 H+ + Malonyl-CoA + 2 NADPH + Tetradecanoate (n-C14:0) -> CO2 + CoA + H2O + Hexadecanoate (n-C16:0) + 2 NADP+ in the cytosol. Fatty acid synthase  n C160 (EC 2.3.1.85), no gene assigned.
- 4 H+ + Malonyl-CoA + 3 NADPH + O2 + Tetradecanoate (n-C14:0) -> CO2 + CoA + 3 H2O + Hexadecenoate (n-C16:1) + 3 NADP+ in the cytosol. Fatty acid synthase  n C161, no gene assigned.
- H2O + Phosphatidylethanolamine (dihexadecanoyl, n-C16:0) -> 2-Acyl-sn-glycero-3-phosphoethanolamine (n-C16:0) + H+ + Hexadecanoate (n-C16:0) in the cytosol. PLIPA1E160 (EC 3.1.1.32), no gene assigned.